L-homocysteine biosynthesis in Winogradskyella epiphytica

Class: Amino-acid biosynthesis. Proteins placed by automatic annotation (unreviewed entries).

Sub-pathway: L-homocysteine from S-adenosyl-L-homocysteine
Step 1 of 1: adenosylhomocysteinase (EC 3.13.2.1). Genes: ahcY (DFQ11_101463, A0A2V4WZE9)
  S-adenosyl-L-homocysteine + H2O = L-homocysteine + adenosine [RHEA:21708]
